DNA replication - Corynebacterium diphtheriae HC03
KEGG pathway cdr03030
Organism: Corynebacterium diphtheriae HC03 (Prokaryotes > Bacteria > Actinomycetota > Corynebacterium)
The steps and any description are KEGG's general ones. This genome's genes are matched to them by orthology.
Class: Genetic Information Processing > Replication and repair

Genes
  CDHC03_0197: DNA polymerase III subunit epsilon [K02342; EC 2.7.7.7]
  CDHC03_1485: putative DNA polymerase III epsilon subunit [K02342; EC 2.7.7.7]
  CDHC03_0980: DNA polymerase III subunit epsilon [K02342; EC 2.7.7.7]
  dnaE (CDHC03_1493): DNA polymerase III subunit alpha [K02337; EC 2.7.7.7]
  dnaX (CDHC03_0191): DNA polymerase III subunits gamma and tau [K02343; EC 2.7.7.7]
  CDHC03_0266: DNA polymerase III delta prime subunit [K02341; EC 2.7.7.7]
  CDHC03_1668: putative membrane protein [K02340; EC 2.7.7.7]
  dnaN (CDHC03_0002): DNA polymerase III subunit beta [K02338; EC 2.7.7.7]
  dnaB (CDHC03_2167): replicative DNA helicase [K02314; EC 5.6.2.3]
  dnaG (CDHC03_1597): DNA primase [K02316; EC 2.7.7.101]
  ssb1 (CDHC03_2169): single-stranded DNA-binding protein [K03111]
  CDHC03_1715: putative single-strand binding protein [K03111]
  rnhA (CDHC03_1576): 2,3-bisphosphoglycerate-dependent phosphoglycerate mutase [K22316; EC 3.1.26.4, 3.1.3.73]
  rnhB (CDHC03_1436): ribonuclease HII [K03470; EC 3.1.26.4]
  polA (CDHC03_1050): DNA polymerase I [K02335; EC 2.7.7.7]
  lig (CDHC03_0981): DNA ligase [K01972; EC 6.5.1.2]
